Organism: Aedoeadaptatus ivorii. Proteins placed by automatic annotation (unreviewed entries).

Sub-pathway: sirohydrochlorin from precorrin-2
Step 1 of 1: precorrin-2 dehydrogenase (EC 1.3.1.76). Genes: sirC (NCTC13079_00960, A0A448V276)
  precorrin-2 + NAD(+) = sirohydrochlorin + NADH + 2 H(+) [RHEA:15613]

Pathway: siroheme biosynthesis (porphyrin-containing compound metabolism) in Aedoeadaptatus ivorii.
